UMP biosynthesis via de novo pathway in Kaistia soli DSM 19436

Class: Pyrimidine metabolism. Proteins placed by automatic annotation (unreviewed entries).

Sub-pathway: (S)-dihydroorotate from bicarbonate
Step 1 of 3: carbamoyl-phosphate synthase (glutamine-hydrolyzing) (EC 6.3.5.5); glutaminase (EC 3.5.1.2). Genes: carA (SAMN02745157_1849, A0A1M4ZM87)
  hydrogencarbonate + L-glutamine + 2 ATP + H2O = carbamoyl phosphate + L-glutamate + 2 ADP + phosphate + 2 H(+) [RHEA:18633]
  L-glutamine + H2O = L-glutamate + NH4(+) [RHEA:15889]
Step 1 of 3: carbamoyl-phosphate synthase (glutamine-hydrolyzing) (EC 6.3.5.5); carbamoyl-phosphate synthase (ammonia) (EC 6.3.4.16). Genes: carB (SAMN02745157_1836, A0A1M4ZJM9)
  hydrogencarbonate + L-glutamine + 2 ATP + H2O = carbamoyl phosphate + L-glutamate + 2 ADP + phosphate + 2 H(+) [RHEA:18633]
  hydrogencarbonate + NH4(+) + 2 ATP = carbamoyl phosphate + 2 ADP + phosphate + 2 H(+) [RHEA:18029]
Step 2 of 3: aspartate carbamoyltransferase (EC 2.1.3.2). Genes: pyrB (SAMN02745157_4804, A0A1M5MJY4)
  carbamoyl phosphate + L-aspartate = N-carbamoyl-L-aspartate + phosphate + H(+) [RHEA:20013]

Sub-pathway: orotate from (S)-dihydroorotate (quinone route)
Step 1 of 1: dihydroorotate dehydrogenase (quinone) (EC 1.3.5.2). Genes: pyrD (SAMN02745157_1594, A0A1M4YQU3)
  (S)-dihydroorotate + a quinone = orotate + a quinol [RHEA:30187]

Sub-pathway: UMP from orotate
Step 1 of 2: orotate phosphoribosyltransferase (EC 2.4.2.10). Genes: pyrE (SAMN02745157_3490, A0A1M5GQK7)
  orotidine 5'-phosphate + diphosphate = orotate + 5-phospho-alpha-D-ribose 1-diphosphate [RHEA:10380]
Step 2 of 2: orotidine-5'-phosphate decarboxylase (EC 4.1.1.23). Genes: pyrF (SAMN02745157_2557, A0A1M5D3V0)
  orotidine 5'-phosphate + H(+) = UMP + CO2 [RHEA:11596]
